Glutamine biosynthesis in Sulfuritortus calidifontis J1A

Genome GCF_003967275.1 (Betaproteobacteria); 5 of 6 orthologous groups present.

- GlnA, Glutamine synthetase (COG0174; EC 6.3.1.2): EL388_RS10395 (WP_126463228.1, 469 aa)
  L-glutamate + NH4(+) + ATP = L-glutamine + ADP + phosphate + H(+)
- GltB1, Glutamate synthase domain 1 (COG0067; EC 1.4.1.13): EL388_RS12640 (WP_126463746.1, 1484 aa)
  2 L-glutamate + NADP(+) = L-glutamine + 2-oxoglutarate + NADPH + H(+)
- GltB2, Glutamate synthase domain 2 (COG0069; EC 1.4.1.13): EL388_RS12640 (WP_126463746.1, 1484 aa)
  2 L-glutamate + NADP(+) = L-glutamine + 2-oxoglutarate + NADPH + H(+)
- GltB3, Glutamate synthase domain 3 (COG0070; EC 1.4.1.13): EL388_RS12640 (WP_126463746.1, 1484 aa)
  2 L-glutamate + NADP(+) = L-glutamine + 2-oxoglutarate + NADPH + H(+)
- GltD, NADPH-dependent glutamate synthase small chain (COG0493; EC 1.4.1.13): EL388_RS03585 (WP_126459707.1, 658 aa), EL388_RS12635 (WP_126463745.1, 467 aa)
  2 L-glutamate + NADP(+) = L-glutamine + 2-oxoglutarate + NADPH + H(+)
Not found in this genome: GdhA (COG0334)
